Glycolysis in Williamsoniiplasma luminosum PIMN-1

Genome GCF_002803985.1 (Mycoplasmota); 10 of 18 orthologous groups present.

- Pgi, Glucose-6-phosphate isomerase (COG0166; EC 5.3.1.9): ELUMI_RS02030 (WP_025734143.1, 427 aa)
- PfkA, 6-phosphofructokinase, ATP- or PPi-dependent (COG0205; EC 2.7.1.11;EC 2.7.1.90): ELUMI_RS04175 (WP_025734753.1, 325 aa)
- RbsK, 6-phosphofructokinase, ribokinase family (COG0524; EC 2.7.1.11): ELUMI_RS02105 (WP_025734155.1, 309 aa)
- Fba, Fructose bisphosphate aldolase, class II (COG0191; EC 4.1.2.13): ELUMI_RS01250 (WP_025734474.1, 301 aa), ELUMI_RS04165 (WP_025734751.1, 281 aa)
- TpiA, Triosephosphate isomerase (COG0149; EC 5.3.1.1): ELUMI_RS04410 (WP_275667562.1, 237 aa)
- GapA, Glyceraldehyde-3-phosphate dehydrogenase (COG0057; EC 1.2.1.12): ELUMI_RS01780 (WP_025734094.1, 337 aa)
- Pgk, 3-phosphoglycerate kinase (COG0126; EC 2.7.2.3): ELUMI_RS01785 (WP_025734095.1, 403 aa)
- GpmI, Phosphoglycerate mutase, BPG-independent (COG0696; EC 5.4.2.12): ELUMI_RS04400 (WP_025734809.1, 531 aa)
- Eno, Enolase (COG0148; EC 4.2.1.11): ELUMI_RS04250 (WP_025734765.1, 453 aa)
- PykF, Pyruvate kinase (COG0469; EC 2.7.1.40): ELUMI_RS04170 (WP_025734752.1, 478 aa)
Not found in this genome: Glk (COG0837), Hxk (COG5026), OxdD (COG2140), Pfk2 (COG4809), Fba1 (COG3588), FbaB (COG1830), GpmA (COG0588), ApgM (COG3635)
